Organism: Centropus unirufus. Proteins placed by automatic annotation (unreviewed entries).

Sub-pathway: dUMP from dCTP (dUTP route)
Step 2 of 2: dUTP diphosphatase (EC 3.6.1.23). Genes: Dut_0 (CENUNI_R11652, A0A7K4ZCT1)
  dUTP + H2O = dUMP + diphosphate + H(+) [RHEA:10248]

Pathway: dUMP biosynthesis (pyrimidine metabolism) in Centropus unirufus.
